Clusters of the STRING functional association network
Organism: Streptomyces coelicolor A3(2)

Mixed, incl. Glycosyltransferase family 87, and Sodium ion transmembrane transport: SCO0973, SCO2335, SCO4810, SCO4811, SCO5818
Nicotinate and nicotinamide metabolism, and RNA-binding S4 domain: SCO0171, SCO0410, SCO0506, SCO1779, SCO1781, SCO1782, SCO1783, SCO1784, St6G10A.01, SCO2238, SCO2917, SCO2918, SCO3381, SCO3382, SCO5186, SCO6464, SCO7622, SCO7623
Nicotinate and nicotinamide metabolism: SCO0171, SCO0410, SCO0506, St6G10A.01, SCO2238, SCO2917, SCO2918, SCO3381, SCO3382, SCO5186, SCO6464, SCO7622, SCO7623
Mostly uncharacterized, incl. Citrate transporter-like domain, and Tetracycline resistance protein TetA/multidrug resistance protein MdtG: SCO0988, SCO1708, SCO1709, SCO1710, SCO1711, SCO1712, SCO1714, SCO1716, SCO1717, SCO1809, SCO4009, SCO5046
Mixed, incl. Citrate transporter-like domain, and Tetracycline resistance protein TetA/multidrug resistance protein MdtG: SCO1708, SCO1709, SCO1710, SCO1711, SCO1712, SCO1714, SCO1717
Mixed, incl. Protein dephosphorylation, and PAS fold: SCO0988, SCO1716, SCO1809, SCO4009, SCO5046
NAD(+) synthetase, and NAD kinase: SCO0410, SCO0506, SCO2238, SCO5186, SCO6464
Mixed, incl. Protein of unknown function (DUF3152), and Tetracyclin repressor-like MT0489/Rv0472c, C-terminal domain: SCO5168, SCO5169, SCO5170, SCO5171, SCO5172, SCO5173
Mostly uncharacterized, incl. PmbA/TldA metallopeptidase domain 1, and Cell wall-active antibiotics response 4TMS YvqF: SCO0602, SCO0603, SCO1075, SCO1332, SCO1543, SCO1602, SCO1816, SCO1817, SCO1819, SCO1820, SCO2167, SCO2168, SCO2201, SCO2202, SCO2203, SCO2204, SCO2613, SCO3032, SCO3033, SCO3034, SCO3081, SCO3082, SCO3395, SCO3399, SCO3402, SCO3693, SCO3903, SCO3904, SCO4356, SCO4357, SCO4790, SCO4791, SCO4792, SCO4868, SCO5045, SCO5158, SCO5159, SCO5160, SCO5161, SCO5162, SCO5530, SCO5842, SCO5843, SCO5844, SCO6465
Mostly uncharacterized, incl. PmbA/TldA metallopeptidase domain 1, and Cell wall-active antibiotics response 4TMS YvqF: SCO0602, SCO0603, SCO1332, SCO1543, SCO1602, SCO1816, SCO1817, SCO1819, SCO1820, SCO2167, SCO2168, SCO2613, SCO3032, SCO3033, SCO3034, SCO3081, SCO3082, SCO3395, SCO3399, SCO3402, SCO3693, SCO3903, SCO3904, SCO4356, SCO4357, SCO4790, SCO4791, SCO4792, SCO4868, SCO5045, SCO5530, SCO5842, SCO5843, SCO5844
Mostly uncharacterized, incl. PmbA/TldA metallopeptidase domain 1, and Cell wall-active antibiotics response 4TMS YvqF: SCO0602, SCO0603, SCO1332, SCO1543, SCO1816, SCO1817, SCO2167, SCO2168, SCO3081, SCO3082, SCO3693, SCO3903, SCO3904, SCO4356, SCO4357, SCO4790, SCO4791, SCO4792, SCO4868, SCO5045, SCO5530
Mixed, incl. Cell wall-active antibiotics response 4TMS YvqF, and FemABX peptidyl transferase: SCO0602, SCO0603, SCO1332, SCO1543, SCO2167, SCO2168, SCO3693, SCO3903, SCO3904, SCO4790, SCO4791, SCO4792, SCO4868, SCO5045, SCO5530
Mixed, incl. Protein of unknown function DUF1707: SCO1543, SCO2167, SCO3693, SCO5045, SCO5530
Mixed, incl. FemABX peptidyl transferase, and Alanine racemase activity: SCO0602, SCO0603, SCO1332, SCO3903, SCO3904, SCO4868
Mixed, incl. PmbA/TldA metallopeptidase domain 1, and Protein of unknown function DUF4287: SCO1816, SCO1817, SCO3081, SCO3082, SCO4356, SCO4357
Mixed, incl. Protein of unknown function DUF3099, and Transglycosylase associated protein: SCO1602, SCO1819, SCO1820, SCO2613, SCO3032, SCO3033, SCO3034, SCO5842, SCO5843, SCO5844
Mixed, incl. Protein-disulfide reductase (NAD(P)) activity, and SseB protein N-terminal domain: SCO1602, SCO2613, SCO3032, SCO3033, SCO3034
Mixed, incl. Positive regulation of transport, and Tetracycline resistance protein TetA/multidrug resistance protein MdtG: SCO1075, SCO5158, SCO5159, SCO5160, SCO5161, SCO5162, SCO6465
Mixed, incl. SepF-like superfamily, and Nucleoside triphosphate catabolic process: SCO5967, SCO5968, SCO5969, SCO5970, SCO5971
NAD biosynthetic process: SCO0171, St6G10A.01, SCO2917, SCO2918, SCO3381, SCO3382
Mixed, incl. Peptidoglycan-anchor, and Peptidase M23: SCO0974, SCO2270, SCO2492, SCO2682, SCO3176, SCO3625, SCO3626, SCO3627, SCO3628, SCO3630, SCO3631, SCO4108, SCO4109, SCO5029, SCO5034, SCO5035, SCO5036, SCO5037, SCO5038, SCO5487
Mixed, incl. Peptidoglycan-anchor, and Peptidase M23: SCO0974, SCO2270, SCO2492, SCO2682, SCO3176, SCO4108, SCO4109, SCO5029, SCO5034, SCO5035, SCO5036, SCO5037, SCO5038, SCO5487
Mixed, incl. Peptidoglycan-anchor, and Htaa: SCO0974, SCO2270, SCO2492, SCO2682, SCO3176, SCO5029, SCO5487
Mixed, incl. Ribbon-helix-helix, and Band 7 domain: SCO5034, SCO5035, SCO5036, SCO5037, SCO5038
Mixed, incl. Diacylglycerol kinase catalytic domain, and Sigma-70, region 4: SCO3625, SCO3626, SCO3627, SCO3628, SCO3630, SCO3631
Mixed, incl. Peptidase M48, and Penicillinase repressor: SCO0639, SCO0640, SCO1101, SCO3375, SCO3376, SCO3377, SCO3378, SCO3379, SCO3385, SCO3386, SCO3387, SCO4579, SCO5134, SCO6353, SCO6354, SCO6355, SCO6356, SCO6357, SCO6358, SCO6359
Mixed, incl. Peptidase M48, and Penicillinase repressor: SCO0639, SCO0640, SCO1101, SCO3377, SCO4579, SCO6353, SCO6354, SCO6355, SCO6356, SCO6357, SCO6358, SCO6359
Acid phosphatase homologues, and DedA family: SCO6353, SCO6354, SCO6355, SCO6356, SCO6357
Peptidase M48, and Penicillinase repressor: SCO0639, SCO0640, SCO1101, SCO3377, SCO4579
Mixed, incl. Lsr2, and Arginine biosynthetic process via ornithine: SCO3375, SCO3376, SCO3378, SCO3379, SCO5134
Mixed, incl. GTP-binding protein Era, and Primase, C-terminal 1: SCO1147, SCO1148, SCO1149, SCO2684, SCO2685, SCO3352, SCO4000, SCO4001, SCO4042, SCO4043, SCO4044, SCO4838, SCO4840, SCP1.159c
Mixed, incl. Cyclic phosphodiesterase, and LytR/CpsA/Psr regulator, C-terminal domain: SCO4042, SCO4043, SCO4044, SCO4838, SCO4840
Mixed, incl. GTP-binding protein Era, and Protein of unknown function DUF5709: SCO1147, SCO1148, SCO1149, SCO2684, SCO2685, SCP1.159c
Mixed, incl. NAD kinase, and RNA-binding S4 domain: SCO1779, SCO1781, SCO1782, SCO1783, SCO1784
Mixed, incl. LytR_cpsA_psr family, and Cytidylyltransferase-like: SCO1746, SCO1747, SCO1748, SCO1749, SCO2574, SCO2575, SCO2576, SCO2578, SCO2579, SCO2580, SCO2581, SCO2582, SCO3042
Mixed, incl. Cytidylyltransferase-like, and Phosphoglycerate/bisphosphoglycerate mutase, active site: SCO2576, SCO2578, SCO2579, SCO2580, SCO2581, SCO2582
Mixed, incl. SepF-like superfamily, and Serine proteases, trypsin family, serine active site: SCO1746, SCO1747, SCO1748, SCO1749, SCO3042
Mostly uncharacterized, incl. Peptidase S1A, chymotrypsin family, and Short repeats of unknown function: SCO0001, SCO0002, SCO0003, SCO0004, SCO0005, SCO0006, SCO0034, SCO0072, SCO0545, SCO0855, SCO0856, SCO0857, SCO2279, SCO2280, SCO2282, SCO2735, SCO3053, SCO3814, SCO4354, SCO6108, SCO6109, SCO6198, SCO6199, SCO6418, SCO6590, SCO6591, SCO6592, SCO6593, SCO6594, SCO6841, SCO6842, SCO6843, SCO6844, SCO6845, SCO6869, SCO6921, SCO6922, SCO7461, SCO7581, SCO7582, SCO7634, SCO7763, SCO7841, SCO7842, SCO7843, SCO7845, SCO7846, SCP1.26c, SCP1.63, SCP1.199c, SCP1.201, SCP1.290c, SCP1.328
Mostly uncharacterized, incl. Peptidase S1A, chymotrypsin family, and Short repeats of unknown function: SCO0001, SCO0002, SCO0003, SCO0004, SCO0005, SCO0006, SCO0034, SCO0072, SCO0545, SCO2735, SCO3053, SCO3814, SCO4354, SCO6108, SCO6109, SCO6198, SCO6199, SCO6418, SCO6590, SCO6591, SCO6592, SCO6593, SCO6594, SCO6841, SCO6842, SCO6843, SCO6844, SCO6845, SCO6869, SCO6921, SCO6922, SCO7461, SCO7581, SCO7582, SCO7634, SCO7763, SCO7841, SCO7842, SCO7843, SCO7845, SCO7846, SCP1.26c, SCP1.63, SCP1.201, SCP1.290c, SCP1.328
Mostly uncharacterized, incl. Helicase-associated, and DNA restriction-modification system: SCO0001, SCO0002, SCO0003, SCO0004, SCO0005, SCO0006, SCO0034, SCO0072, SCO2735, SCO3814, SCO4354, SCO6418, SCO6841, SCO6842, SCO6843, SCO6844, SCO6845, SCO6869, SCO6921, SCO6922, SCO7581, SCO7582, SCO7634, SCO7763, SCO7841, SCO7842, SCO7843, SCO7845, SCO7846, SCP1.26c, SCP1.63, SCP1.290c, SCP1.328
